Protoheme biosynthesis in Mycobacteroides franklinii

Class: Porphyrin-containing compound metabolism. Proteins placed by automatic annotation (unreviewed entries).

Member: coproporphyrinogen III oxidase (coproporphyrin-forming) (EC 1.3.3.15). Genes: hemY (CCUG63697_03695, A0A4V3A6Q7)
  coproporphyrinogen III + 3 O2 = coproporphyrin III + 3 H2O2 [RHEA:43436]
Member: coproporphyrin ferrochelatase (EC 4.99.1.9). Genes: hemH (CCUG63697_03439, A0A4R8R6U4)
  Fe-coproporphyrin III + 2 H(+) = coproporphyrin III + Fe(2+) [RHEA:49572]
